Organism: Natribacillus halophilus. Proteins placed by automatic annotation (unreviewed entries).

Member: tRNA (guanine(46)-N(7))-methyltransferase (EC 2.1.1.33). Genes: trmB (SAMN04488123_10668, A0A1G8NGC9)
  guanosine(46) in tRNA + S-adenosyl-L-methionine = N(7)-methylguanosine(46) in tRNA + S-adenosyl-L-homocysteine [RHEA:42708]

Pathway: N(7)-methylguanine-tRNA biosynthesis (trna modification) in Natribacillus halophilus.
